Protoporphyrin-IX biosynthesis in Gossypium davidsonii

Class: Porphyrin-containing compound metabolism. Proteins placed by automatic annotation (unreviewed entries).

Sub-pathway: 5-aminolevulinate from L-glutamyl-tRNA(Glu)
Step 1 of 2: glutamyl-tRNA reductase (EC 1.2.1.70). Genes: Godav_019460 (A0A7J8R168), Godav_009158 (A0A7J8SCA6)
  (S)-4-amino-5-oxopentanoate + tRNA(Glu) + NADP(+) = L-glutamyl-tRNA(Glu) + NADPH + H(+) [RHEA:12344]
Step 2 of 2: glutamate-1-semialdehyde 2,1-aminomutase (EC 5.4.3.8). Genes: Godav_017042 (A0A7J8QS42), Godav_028934 (A0A7J8TAJ5)
  (S)-4-amino-5-oxopentanoate = 5-aminolevulinate [RHEA:14265]

Sub-pathway: coproporphyrinogen-III from 5-aminolevulinate
Step 1 of 4: porphobilinogen synthase (EC 4.2.1.24). Genes: Godav_009312 (A0A7J8SCQ0)
  2 5-aminolevulinate = porphobilinogen + 2 H2O + H(+) [RHEA:24064]
Step 4 of 4: uroporphyrinogen decarboxylase (EC 4.1.1.37). Genes: Godav_009659 (A0A7J8SDX3), Godav_010187 (A0A7J8SFQ8), Godav_025023 (A0A7J8TIB0)
  uroporphyrinogen III + 4 H(+) = coproporphyrinogen III + 4 CO2 [RHEA:19865]

Sub-pathway: protoporphyrinogen-IX from coproporphyrinogen-III (O2 route)
Step 1 of 1: coproporphyrinogen oxidase (EC 1.3.3.3). Genes: Godav_018096 (A0A7J8QW74)
  coproporphyrinogen III + O2 + 2 H(+) = protoporphyrinogen IX + 2 CO2 + 2 H2O [RHEA:18257]

Sub-pathway: protoporphyrin-IX from protoporphyrinogen-IX
Step 1 of 1: protoporphyrinogen oxidase (EC 1.3.3.4). Genes: Godav_026933 (A0A7J8RUH2)
  protoporphyrinogen IX + 3 O2 = protoporphyrin IX + 3 H2O2 [RHEA:25576]

Not placed at a step:
Other members. Genes: Godav_002969 (A0A7J8SYQ2)
